Tetrahydrofolate biosynthesis in Halorubrum hochstenium ATCC 700873

Class: Cofactor biosynthesis. Proteins placed by automatic annotation (unreviewed entries).

Sub-pathway: 2-amino-4-hydroxy-6-hydroxymethyl-7,8-dihydropteridine diphosphate from 7,8-dihydroneopterin triphosphate
Step 3 of 4: dihydroneopterin aldolase (EC 4.1.2.25). Genes: mptD (C467_06049, M0FFG6)
  7,8-dihydroneopterin = 6-hydroxymethyl-7,8-dihydropterin + glycolaldehyde [RHEA:10540]
Step 4 of 4: 2-amino-4-hydroxy-6-hydroxymethyldihydropteridine diphosphokinase (EC 2.7.6.3). Genes: mptE (C467_00846, M0FND9)
  6-hydroxymethyl-7,8-dihydropterin + ATP = (7,8-dihydropterin-6-yl)methyl diphosphate + AMP + H(+) [RHEA:11412]
